Gemmobacter-aquarius (paromita98/RECONSTRUCTION-OF-GENOME-SCALE-METABOLIC-MODEL): TCA cycle II (plants and fungi)
Organism: Paragemmobacter aquarius
19 reactions and 9 genes.

1. (S)-malate:NAD+ oxidoreductase (rxn00248_c0), EC 1.1.1.37
   NAD + L-Malate <=> H+ + NADH + Oxaloacetate  (cytosol)
   Genes: NZ_CP028918_1_2715142_2716008

2. acetyl-CoA:oxaloacetate C-acetyltransferase (thioester-hydrolysing) (rxn00256_c0), EC 2.3.3.3, 2.3.3.16, 2.3.3.1, 4.1.3.7
   H2O + Acetyl-CoA + Oxaloacetate => H+ + CoA + Citrate  (cytosol)

3. citrate hydroxymutase (rxn00973_c0), EC 4.2.1.3, 4.2.1.4
   Citrate <=> Isocitrate  (cytosol)

4. Isocitrate:NAD+ oxidoreductase (decarboxylating) (rxn00505_c0), EC 1.1.1.87, 1.1.1.286
   NAD + Isocitrate => CO2 + NADH + 2-Oxoglutarate  (cytosol)

5. isocitrate hydro-lyase (cis-aconitate-forming) (rxn01388_c0), EC 4.2.1.3, 4.2.1.4
   Isocitrate <=> H2O + cis-Aconitate  (cytosol)

6. citrate hydro-lyase (cis-aconitate-forming) (rxn00974_c0), EC 4.2.1.3, 4.2.1.4
   Citrate <=> H2O + cis-Aconitate  (cytosol)

7. isocitrate hydro-lyase (cis-aconitate-forming) (rxn15280_c0), EC 4.2.1.3, 4.2.1.4
   D-threo-Isocitric acid <=> H2O + cis-Aconitate  (cytosol)

8. isocitrate hydro-lyase (cis-aconitate-forming) (rxn15281_c0), EC 4.2.1.3, 4.2.1.4
   D-erythro-Isocitric acid <=> H2O + cis-Aconitate  (cytosol)

9. citrate hydroxymutase (rxn15171_c0), EC 4.2.1.3, 4.2.1.4
   Citrate <=> D-threo-Isocitric acid  (cytosol)

10. citrate hydroxymutase (rxn15172_c0), EC 4.2.1.3, 4.2.1.4
   Citrate <=> D-erythro-Isocitric acid  (cytosol)

11. (S)-malate hydro-lyase (fumarate-forming) (rxn00799_c0), EC 4.2.1.2
   L-Malate <=> H2O + Fumarate  (cytosol)
   Genes: NZ_CP028918_1_2397657_2399033

12. fumarate reductase (rxn08527_c0), EC 1.3.5.1
   Fumarate + Menaquinol 8 => Succinate + Menaquinone 8  (cytosol)
   Genes: NZ_CP028918_1_2706923_2706237

13. Succinate:CoA ligase (ADP-forming) (rxn00285_c0), EC 6.2.1.5
   ATP + CoA + Succinate <=> Phosphate + ADP + Succinyl-CoA  (cytosol)
   Genes: (NZ_CP028918_1_2717133_2718323 or NZ_CP028918_1_3345120_3346265) and (NZ_CP028918_1_2719524_2720243 or NZ_CP028918_1_299156_299824 or NZ_CP028918_1_3346304_3347182)

14. fumarate reductase complex (i.e. FRD, involved in anaerobic respiration, repressed in aerobic respiration) (rxn09272_c0), EC 1.3.5.1
   Succinate + Ubiquinone-8 => Fumarate + Ubiquinol-8  (cytosol)
   Genes: NZ_CP028918_1_2706923_2706237 or NZ_CP028918_1_2709538_2707760

15. fumarate reductase (rxn08528_c0), EC 1.3.5.1
   Fumarate + 2-Demethylmenaquinol 8 => Succinate + 2-Demethylmenaquinone 8  (cytosol)
   Genes: NZ_CP028918_1_2706923_2706237

16. Succinic dehydrogenase (rxn09417_c0), EC 1.3.5.1
   Succinate + Ubiquinone-6 => Fumarate + Ubiquinol-6  (cytosol)
   Genes: NZ_CP028918_1_2706923_2706237 or NZ_CP028918_1_2709538_2707760

17. succinate dehydrogenase (menaquinol 7:0 proton) (rxn13706_c0), EC 1.3.5.1
   Fumarate [cytosol] + mql7 [extracellular space] <=> Succinate [cytosol] + Menaquinone 7 [extracellular space]
   Genes: NZ_CP028918_1_2706923_2706237

18. succinate dehydrogenase (methylmenaquinol 7: 0proton) (rxn13707_c0), EC 1.3.5.1
   Fumarate [cytosol] + methymenaquinol 7 [extracellular space] => Succinate [cytosol] + methylmenaquinone 7 [extracellular space]
   Genes: NZ_CP028918_1_2706923_2706237

19. Itaconate:CoA ligase (ADP-forming) (rxn01731_c0), EC 6.2.1.5
   H+ + ATP + CoA + Itaconate <=> Phosphate + ADP + Itaconyl-CoA  (cytosol)
   Genes: (NZ_CP028918_1_2717133_2718323 or NZ_CP028918_1_3345120_3346265) and (NZ_CP028918_1_2719524_2720243 or NZ_CP028918_1_299156_299824 or NZ_CP028918_1_3346304_3347182)